Organism: Brevirhabdus pacifica. Proteins placed by automatic annotation (unreviewed entries).

Sub-pathway: (S)-malate from isocitrate
Step 2 of 2: malate synthase (EC 2.3.3.9). Genes: glcB (BV394_13365, A0A1U7DKT6)
  glyoxylate + acetyl-CoA + H2O = (S)-malate + CoA + H(+) [RHEA:18181]

Pathway: glyoxylate cycle (carbohydrate metabolism) in Brevirhabdus pacifica.
